Organism: Photobacterium malacitanum. Proteins placed by automatic annotation (unreviewed entries).

Sub-pathway: glutaryl-CoA from L-lysine
Step 6 of 6: dihydrolipoyllysine-residue succinyltransferase (EC 2.3.1.61). Genes: sucB (PMAL9190_00778, A0A1Y6MAZ5)
  N(6)-[(R)-dihydrolipoyl]-L-lysyl-[protein] + succinyl-CoA = N(6)-[(R)-S(8)-succinyldihydrolipoyl]-L-lysyl-[protein] + CoA [RHEA:15213]

Pathway: L-lysine degradation via saccharopine pathway (amino-acid degradation) in Photobacterium malacitanum.
